# RNA polymerase - Microbacterium proteolyticum
KEGG pathway mprl03020
Organism: Microbacterium proteolyticum (Prokaryotes > Bacteria > Actinomycetota > Microbacterium)
Derived from the reference map by orthology, which does not show that the pathway is active here.
Only part of this genome's gene assignments is listed here.
Class: Genetic Information Processing > Transcription

Genes:
  rpoB (AB0870_02425): DNA-directed RNA polymerase subunit beta [K03043; EC 2.7.7.6]
  rpoC (AB0870_02430): DNA-directed RNA polymerase subunit beta' [K03046; EC 2.7.7.6]
  rpoZ (AB0870_07545): DNA-directed RNA polymerase subunit omega [K03060; EC 2.7.7.6]
